Phosphatidylinositol phosphate biosynthesis in Promicromonospora citrea

Class: Phospholipid metabolism. Proteins placed by automatic annotation (unreviewed entries).

Member. Genes: GCM10010102_19770 (A0A8H9L3X4)
  1,2-di-(9Z-octadecenoyl)-sn-glycero-3-cytidine-5'-diphosphate + 1D-myo-inositol 3-phosphate = 1,2-di-(9Z-octadecenoyl)-sn-glycero-3-phospho-(1D-myo-inositol-3-phosphate) + CMP + H(+) [RHEA:61216]
  a CDP-1,2-diacyl-sn-glycerol + 1D-myo-inositol 3-phosphate = a 1,2-diacyl-sn-glycero-3-phospho-(1D-myo-inositol-3-phosphate) + CMP + H(+) [RHEA:60504]
